Pathway: Aminobenzoate degradation - Histophilus somni 2336
KEGG pathway hsm00627
Organism: Histophilus somni 2336 (Prokaryotes > Bacteria > other Gammaproteobacteria > Histophilus)
Genes are placed on KEGG's reference pathway by orthology. The organism may not use every step.
Class: Metabolism > Xenobiotics biodegradation and metabolism

Reactions
* Phenol => 4-Hydroxybenzoate. 4-Hydroxybenzoate <=> Phenol + CO2 (R01238, EC 4.1.1.61). Catalysed by flavin prenyltransferase: HSM_1393.
* 3-Hydroxy-5-oxohexanoate => 3-Hydroxy-5-oxohexanoyl-CoA. 3-Hydroxy-5-oxohexanoate + Acetyl-CoA <=> 3-Hydroxy-5-oxohexanoyl-CoA + Acetate (R07832, EC 2.8.3.8). Catalysed by acetate CoA/acetoacetate CoA-transferase alpha subunit: HSM_0807; acetate CoA/acetoacetate CoA-transferase beta subunit: HSM_0808.
